# DNA replication - Sphingobium chlorophenolicum
KEGG pathway sch03030
Organism: Sphingobium chlorophenolicum (Prokaryotes > Bacteria > Alphaproteobacteria > Sphingobium)
The steps and any description are KEGG's general ones. This genome's genes are matched to them by orthology.
Class: Genetic Information Processing > Replication and repair

Genes
  Sphch_2228: DNA polymerase III, epsilon subunit [K02342; EC 2.7.7.7]
  Sphch_0794: DNA polymerase III, alpha subunit [K02337; EC 2.7.7.7]
  Sphch_0635: DNA polymerase III, subunits gamma and tau [K02343; EC 2.7.7.7]
  Sphch_0716: DNA polymerase III delta' subunit [K02341; EC 2.7.7.7]
  Sphch_2244: DNA polymerase III, delta subunit [K02340; EC 2.7.7.7]
  Sphch_1580: DNA polymerase III chi subunit HolC [K02339; EC 2.7.7.7]
  Sphch_1759: DNA polymerase III, beta subunit [K02338; EC 2.7.7.7]
  Sphch_0273: replicative DNA helicase [K02314; EC 5.6.2.3]
  Sphch_0537: DNA primase [K02316; EC 2.7.7.101]
  Sphch_2301: single-strand binding protein [K03111]
  Sphch_4121: single-strand binding protein/Primosomal replication protein n [K03111]
  Sphch_4134: single-strand binding protein [K03111]
  Sphch_1449: Ribonuclease H [K03469; EC 3.1.26.4]
  Sphch_1466: Ribonuclease H [K03470; EC 3.1.26.4]
  Sphch_1681: DNA polymerase I [K02335; EC 2.7.7.7]
  Sphch_1243: DNA ligase [K01972; EC 6.5.1.2]
